Pantothenate/CoA biosynthesis in Phototrophicus methaneseepsis ZRK33

Genome GCF_015500095.1 (Chloroflexota); 6 of 13 orthologous groups present.

- PanB, Ketopantoate hydroxymethyltransferase (COG0413; EC 2.1.2.11): G4Y79_RS18495 (WP_195169732.1, 291 aa)
  (6R)-5,10-methylene-5,6,7,8-tetrahydrofolate + 3-methyl-2-oxobutanoate + H2O = 2-dehydropantoate + (6S)-5,6,7,8-tetrahydrofolate
- PanE, Ketopantoate reductase (COG1893; EC 1.1.1.169): G4Y79_RS09760 (WP_195172703.1, 304 aa), G4Y79_RS10785 (WP_195172891.1, 304 aa)
  (R)-pantoate + NADP(+) = 2-dehydropantoate + NADPH + H(+)
- PanC, Pantothenate synthetase (pantoate--beta-alanine ligase, AMP-forming) (COG0414; EC 6.3.2.1): G4Y79_RS18500 (WP_195169733.1, 294 aa)
  (R)-pantoate + beta-alanine + ATP = (R)-pantothenate + AMP + diphosphate + H(+)
- CoaBC, Phosphopantothenoylcysteine synthetase (COG0452; EC 4.1.1.36;EC 6.3.2.5): G4Y79_RS02405 (WP_195171315.1, 406 aa)
  N-[(R)-4-phosphopantothenoyl]-L-cysteine + H(+) = (R)-4'-phosphopantetheine + CO2; (R)-4'-phosphopantothenate + L-cysteine + CTP = N-[(R)-4-phosphopantothenoyl]-L-cysteine + CMP + diphosphate + H(+)
- CoaD, Phosphopantetheine adenylyltransferase (COG0669; EC 2.7.7.3): G4Y79_RS12595 (WP_195168627.1, 160 aa)
  (R)-4'-phosphopantetheine + ATP + H(+) = 3'-dephospho-CoA + diphosphate
- CoaE, Dephospho-CoA kinase (COG0237; EC 2.7.1.24): G4Y79_RS09150 (WP_195172586.1, 383 aa), G4Y79_RS21435 (WP_195170290.1, 189 aa)
  3'-dephospho-CoA + ATP = ADP + CoA + H(+)
Not found in this genome: PanD (COG0853), GadA (COG0076), aPPS (COG1701), CoaA (COG1072), PanK (COG5146), PoK (COG1829), CAB4 (COG1019)
